Pyrimidine degradation in Prescottella equi DSSKP-R-001

Genome GCF_003013675.1 (Actinomycetota); 7 of 7 orthologous groups present.

- SsuD, Pyrimidine monooxygenase RutA (COG2141; EC 1.14.99.46): C7H75_RS00720 (WP_106851964.1, 309 aa), C7H75_RS00955 (WP_005516313.1, 333 aa), C7H75_RS01155 (WP_013414540.1, 283 aa), C7H75_RS03485 (WP_013414828.1, 431 aa), C7H75_RS03830 (WP_013414872.1, 287 aa), C7H75_RS03850 (WP_013414875.1, 346 aa), C7H75_RS06000 (WP_106851091.1, 338 aa), C7H75_RS06325 (WP_013415132.1, 346 aa), C7H75_RS07010 (WP_013415238.1, 289 aa), C7H75_RS07290 (WP_005514668.1, 362 aa), C7H75_RS07625 (WP_005514593.1, 365 aa), C7H75_RS08930 (WP_106851234.1, 348 aa), C7H75_RS08935 (WP_106851235.1, 385 aa), C7H75_RS09665 (WP_064077035.1, 341 aa), C7H75_RS10810 (WP_005513725.1, 327 aa), C7H75_RS12760 (WP_106851414.1, 328 aa), C7H75_RS13960 (WP_022596346.1, 316 aa), C7H75_RS14085 (WP_013416268.1, 290 aa), C7H75_RS14390 (WP_013416319.1, 291 aa), C7H75_RS15045 (WP_106851537.1, 369 aa), C7H75_RS17400 (WP_106851637.1, 341 aa), C7H75_RS19410 (WP_084956321.1, 305 aa), C7H75_RS20350 (WP_005517853.1, 337 aa), C7H75_RS20805 (WP_106851761.1, 290 aa), C7H75_RS20810 (WP_106851762.1, 294 aa), C7H75_RS21660 (WP_022598103.1, 377 aa), C7H75_RS22455 (WP_069855475.1, 304 aa), C7H75_RS22585 (WP_013417436.1, 293 aa), C7H75_RS22680 (WP_022598333.1, 388 aa), C7H75_RS23105 (WP_005516967.1, 284 aa), C7H75_RS24020 (WP_106851950.1, 264 aa)
  (1) uracil + FMNH2 + NADH + O2 = (Z)-3-ureidoacrylate + FMN + NAD(+) + H2O + H(+). (2) thymine + FMNH2 + NADH + O2 = (Z)-2-methylureidoacrylate + FMN + NAD(+) + H2O + H(+)
- PncA, Ureidoacrylate amidohydrolase (COG1335; EC 3.5.1.110): C7H75_RS09920 (WP_013415650.1, 195 aa), C7H75_RS13545 (WP_084848796.1, 219 aa)
  (1) (Z)-3-ureidoacrylate + H2O + H(+) = (Z)-3-aminoacrylate + NH4(+) + CO2. (2) (Z)-2-methylureidoacrylate + H2O + H(+) = (Z)-2-methylaminoacrylate + NH4(+) + CO2
- RidA, Enamine deaminase RidA (COG0251; EC 3.5.99.10): C7H75_RS00170 (WP_106850779.1, 136 aa), C7H75_RS00195 (WP_005516548.1, 224 aa), C7H75_RS00550 (WP_106850802.1, 122 aa), C7H75_RS02230 (WP_106850895.1, 121 aa), C7H75_RS02435 (WP_013414720.1, 158 aa), C7H75_RS02505 (WP_106850907.1, 156 aa), C7H75_RS02550 (WP_005515897.1, 152 aa), C7H75_RS11595 (WP_084870656.1, 121 aa), C7H75_RS23520 (WP_064059454.1, 138 aa)
  (1) 2-iminobutanoate + H2O = 2-oxobutanoate + NH4(+). (2) 2-iminopropanoate + H2O = pyruvate + NH4(+)
- NfnB, Malonic semialdehyde reductase (COG0778; EC 1.1.1.298): C7H75_RS05475 (WP_081205200.1, 227 aa), C7H75_RS08850 (WP_005514264.1, 211 aa), C7H75_RS16925 (WP_005518899.1, 209 aa), C7H75_RS17570 (WP_106851647.1, 455 aa)
  3-hydroxypropanoate + NADP(+) = 3-oxopropanoate + NADPH + H(+)
- YdfG, 3-hydroxy acid dehydrogenase (COG4221; 1.1.1.298;EC 1.1.1.381): C7H75_RS04295 (WP_013414935.1, 257 aa), C7H75_RS06770 (WP_064079126.1, 279 aa), C7H75_RS07820 (WP_005514544.1, 266 aa), C7H75_RS08240 (WP_013415409.1, 276 aa), C7H75_RS13710 (WP_084845009.1, 229 aa), C7H75_RS19720 (WP_005518042.1, 249 aa), C7H75_RS20760 (WP_106851759.1, 274 aa), C7H75_RS23220 (WP_064076338.1, 263 aa), C7H75_RS24100 (WP_005516695.1, 227 aa)
  3-hydroxypropanoate + NADP(+) = 3-oxopropanoate + NADPH + H(+); L-allo-threonine + NADP(+) = aminoacetone + CO2 + NADPH
- RutF, NADH-flavin reductase (COG1853; EC 1.5.1.42): C7H75_RS03030 (WP_005515775.1, 184 aa), C7H75_RS03610 (WP_005515604.1, 195 aa), C7H75_RS15520 (WP_005512314.1, 171 aa), C7H75_RS19255 (WP_084956316.1, 198 aa), C7H75_RS22575 (WP_005517134.1, 174 aa)
  FMNH2 + NAD(+) = FMN + NADH + 2 H(+)
- UraA, Xanthine/uracil permease (COG2233): C7H75_RS10905 (WP_005513693.1, 418 aa), C7H75_RS16850 (WP_106851620.1, 476 aa)
